One subsystem of EMBL GEMs Herbaspirillum autotrophicum IAM 14942, a genome-scale metabolic model of Herbaspirillum autotrophicum IAM 14942: 4 reactions and 3 genes.
The model file names no subsystems; reactions are grouped by the subsystem or pathway that their identifiers have in BiGG, VMH, KEGG or MetaCyc, so a group may be only a fragment of its pathway.

- O2 + Catechol -> 2-Hydroxymuconate semialdehyde in the cytosol. Catechol 2 3 dioxygenase (EC 1.13.11.2), encoded by WP_050465007.1.
- H2O + NAD+ + 2-Hydroxymuconate semialdehyde -> 3 H+ + NADH + 2-Hydroxymuconate in the cytosol. 2 Hydroxymuconate semialdehyde (EC 1.2.1.85), encoded by WP_050464991.1.
- 2-Hydroxymuconate <-> 4-oxalocrotonate in the cytosol. 4 oxalocrotonate tautomerase (EC 5.3.2.6), encoded by WP_050461364.1.
- H+ + 4-oxalocrotonate -> CO2 + 2-Oxopent-4-enoate in the cytosol. 4 oxalocrotonate decarboxylase, no gene assigned.

Subsystem: Aromatic Compounds Degradation, Toluene Pathway